Tetrahydrofolate biosynthesis in Haloferax denitrificans ATCC 35960

Class: Cofactor biosynthesis. Proteins placed by automatic annotation (unreviewed entries).

Sub-pathway: 2-amino-4-hydroxy-6-hydroxymethyl-7,8-dihydropteridine diphosphate from 7,8-dihydroneopterin triphosphate
Step 3 of 4: dihydroneopterin aldolase (EC 4.1.2.25). Genes: mptD (C438_15206, M0IYB0)
  7,8-dihydroneopterin = 6-hydroxymethyl-7,8-dihydropterin + glycolaldehyde [RHEA:10540]
Step 4 of 4: 2-amino-4-hydroxy-6-hydroxymethyldihydropteridine diphosphokinase (EC 2.7.6.3). Genes: mptE (C438_10248, M0J6T4)
  6-hydroxymethyl-7,8-dihydropterin + ATP = (7,8-dihydropterin-6-yl)methyl diphosphate + AMP + H(+) [RHEA:11412]
